One subsystem of Path2Models BMID000000141305, a genome-scale metabolic model of Laccaria bicolor (strain S238N-H82 / ATCC MYA-4686): 20 reactions and 9 genes.
The model assigns no subsystems; reactions are grouped by the KEGG pathway of their KEGG reaction, so a group may be only a fragment of its pathway. Arrows are two-way because the pipeline did not curate directions.

reaction | equation | compartment | EC | gene rule | PMID
dihydrofolate:NAD+ oxidoreductase | H(+) + NADH(2-) + folate ⇌ dihydrofolate(2-) + NAD(+) | intracellular | 1.5.1.3 | LACBIDRAFT_227877 | -
5,6,7,8-tetrahydrofolate:NAD+ oxidoreductase | H(+) + NADH(2-) + dihydrofolate(2-) ⇌ (6S)-5,6,7,8-tetrahydrofolate + NAD(+) | intracellular | 1.5.1.3 | LACBIDRAFT_227877 | -
5,6,7,8-tetrahydrofolate:NAD+ oxidoreductase | 2 H(+) + 2 NADH(2-) + folate ⇌ (6S)-5,6,7,8-tetrahydrofolate + 2 NAD(+) | intracellular | 1.5.1.3 | LACBIDRAFT_227877 | -
5,6,7,8-tetrahydrofolate:NADP+ oxidoreductase | H(+) + dihydrofolate(2-) + NADPH ⇌ NADP(+) + (6S)-5,6,7,8-tetrahydrofolate | intracellular | 1.5.1.3 | LACBIDRAFT_227877 | -
dihydrofolate:NADP+ oxidoreductase | H(+) + NADPH + folate ⇌ dihydrofolate(2-) + NADP(+) | intracellular | 1.5.1.3 | LACBIDRAFT_227877 | -
7,8-dihydropteroate:L-glutamate ligase (ADP-forming) | H(+) + dihydrofolate(2-) + ADP + phosphate ⇌ ATP + L-glutamate + 7,8-dihydropteroate | intracellular | 6.3.2.12, 6.3.2.17 | LACBIDRAFT_152448 or LACBIDRAFT_311948 | -
2-amino-4-hydroxy-6-hydroxymethyl-7,8-dihydropteridine-diphosphate:4-aminobenzoate 2-amino-4-hydroxydihydropteridine-6-methenyltransferase | 2-Amino-4-hydroxy-6-hydroxymethyl-7,8-dihydropteridine diphosphate + 4-aminobenzoate ⇌ diphosphate(3-) + 7,8-dihydropteroate | intracellular | 2.5.1.15 | LACBIDRAFT_247939 | -
2-amino-4-hydroxy-6-hydroxymethyl-7,8-dihydropteridine:4-aminobenzoate 2-amino-4-hydroxydihydropteridine-6-methenyltransferase | H2O + 7,8-dihydropteroate ⇌ 4-aminobenzoate + 2-amino-6-(hydroxymethyl)-7,8-dihydropteridin-4-ol | intracellular | 2.5.1.15 | LACBIDRAFT_247939 | -
ATP:2-amino-4-hydroxy-6-hydroxymethyl-7,8-dihydropteridine 6'-pyrophosphotransferase | H(+) + 2-Amino-4-hydroxy-6-hydroxymethyl-7,8-dihydropteridine diphosphate + AMP ⇌ ATP + 2-amino-6-(hydroxymethyl)-7,8-dihydropteridin-4-ol | intracellular | 2.7.6.3 | LACBIDRAFT_247939 | -
GTP 8,9-lyase (cyclic pyranopterin monophosphate-forming) | H2O + GTP ⇌ diphosphate(3-) + cyclic pyranopterin monophosphate hydrate | intracellular | 4.1.99.18 | LACBIDRAFT_242765 | -
R09395 | cyclic pyranopterin monophosphate hydrate + 2 a sulfur acceptor ⇌ Molybdopterin | intracellular | - | LACBIDRAFT_300613 | -
chorismate:L-glutamine aminotransferase | chorismate(2-) + L-glutamine zwitterion ⇌ 4-amino-4-deoxychorismate(1-) + L-glutamate | intracellular | 2.6.1.85 | LACBIDRAFT_301124 | -
Tetrahydrofolyl-[Glu](n):L-glutamate gamma-ligase (ADP-forming) | Tetrahydrofolyl-[Glu](n) + ATP + L-glutamate ⇌ Tetrahydrofolyl-[Glu](n) + ADP + phosphate | intracellular | 6.3.2.17 | LACBIDRAFT_152448 or LACBIDRAFT_311948 | -
Tetrahydrofolate:L-glutamate gamma-ligase (ADP-forming) | ATP + (6S)-5,6,7,8-tetrahydrofolate + L-glutamate ⇌ a tetrahydrofolate-glutamate + ADP + phosphate | intracellular | 6.3.2.17 | LACBIDRAFT_152448 or LACBIDRAFT_311948 | -
5,6,7,8-tetrahydrofolate:NADP+ oxidoreductase | 2 H(+) + 2 NADPH + folate ⇌ 2 NADP(+) + (6S)-5,6,7,8-tetrahydrofolate | intracellular | 1.5.1.3 | LACBIDRAFT_227877 | -
2-Amino-4-hydroxy-6-(erythro-1,2,3-trihydroxypropyl) dihydropteridine triphosphate hydrolase | H(+) + H2O + 7,8-dihydroneopterin 3'-triphosphate(4-) ⇌ 2,5-Diamino-6-(5'-triphosphoryl-3',4'-trihydroxy-2'-oxopentyl)- amino-4-oxopyrimidine | intracellular | 3.5.4.16 | LACBIDRAFT_171534 | -
2,5-Diaminopyrimidine nucleoside triphosphate mutase | H(+) + triaminopyrimidine triphosphate ⇌ 2,5-Diamino-6-(5'-triphosphoryl-3',4'-trihydroxy-2'-oxopentyl)- amino-4-oxopyrimidine | intracellular | 3.5.4.16 | LACBIDRAFT_171534 | -
GTP 8,9-hydrolase | H(+) + H2O + GTP ⇌ Formamidopyrimidine nucleoside triphosphate | intracellular | 3.5.4.16 | LACBIDRAFT_171534 | -
formamidopyrimidine nucleoside triphosphate amidohydrolase | H2O + Formamidopyrimidine nucleoside triphosphate ⇌ 2 H(+) + formate + triaminopyrimidine triphosphate | intracellular | 3.5.4.16 | LACBIDRAFT_171534 | -
2-Amino-4-hydroxy-6-(erythro-1,2,3-trihydroxypropyl) dihydropteridine triphosphate phosphohydrolase (alkaline optimum) | 3 H2O + 7,8-dihydroneopterin 3'-triphosphate(4-) ⇌ 2 H(+) + 3 phosphate + 7,8-dihydroneopterin | intracellular | 3.1.3.1 | LACBIDRAFT_248389 | -

Genes: LACBIDRAFT_227877, LACBIDRAFT_301124, LACBIDRAFT_152448, LACBIDRAFT_311948, LACBIDRAFT_247939, LACBIDRAFT_171534, LACBIDRAFT_248389, LACBIDRAFT_242765, LACBIDRAFT_300613

Subsystem: Folate biosynthesis